Protoheme biosynthesis in Kineococcus aurantiacus

Class: Porphyrin-containing compound metabolism. Proteins placed by automatic annotation (unreviewed entries).

Member: coproporphyrinogen III oxidase (coproporphyrin-forming) (EC 1.3.3.15). Genes: BJ968_004079 (A0A7Y9DPV9)
  coproporphyrinogen III + 3 O2 = coproporphyrin III + 3 H2O2 [RHEA:43436]
Member: coproporphyrin ferrochelatase (EC 4.99.1.9). Genes: cpfC (BJ968_004001, A0A7Y9DPL2)
  Fe-coproporphyrin III + 2 H(+) = coproporphyrin III + Fe(2+) [RHEA:49572]
